Pathway: C5-Branched dibasic acid metabolism - Remersonia thermophila
KEGG pathway rthe00660
Organism: Remersonia thermophila (Eukaryotes > Fungi > Ascomycetes > Sordariomycetes)
Projected from a reference pathway through KEGG orthologs, so not all of it need apply to this organism.
Class: Metabolism > Carbohydrate metabolism

## Reactions
* D-erythro-3-Methylmalate <=> 2-Oxobutanoate. 2-Oxobutanoate + CO2 + NADH + H+ <=> D-erythro-3-Methylmalate + NAD+ (R00994, EC 1.1.1.85). Catalysed by 3-isopropylmalate dehydrogenase: VTJ83DRAFT_1057 (98121818).
* Pyruvate => (S)-2-Acetolactate. (S)-2-Acetolactate + CO2 <=> 2 Pyruvate (R00226, EC 2.2.1.6). Catalysed by acetolactate synthase I/II/III large subunit: VTJ83DRAFT_5105 (98126313); acetolactate synthase I/III small subunit: VTJ83DRAFT_6720 (98128107).
